Path2Models BMID000000141043: Glutathione metabolism
Organism: Pantoea vagans (strain C9-1)
17 reactions and 21 genes.
The model assigns no subsystems; reactions are grouped by the KEGG pathway of their KEGG reaction, so a group may be only a fragment of its pathway. Arrows are two-way because the pipeline did not curate directions.

1. D-glucose-6-phosphate:NADP+ 1-oxidoreductase, EC 1.1.1.49
   H(+) + 6-O-phosphono-D-glucono-1,5-lactone + NADPH <=> NADP(+) + beta-D-glucose 6-phosphate(2-)  (intracellular)
   Genes: Pvag_1655

2. 6-phospho-D-gluconate:NADP+ 2-oxidoreductase (decarboxylating), EC 1.1.1.-, 1.1.1.44
   CO(2) + D-ribulose 5-phosphate(2-) + NADPH <=> 6-phosphonatooxy-D-gluconate + NADP(+)  (intracellular)
   Genes: Pvag_1962

3. Isocitrate:NADP+ oxidoreductase (decarboxylating), EC 1.1.1.42
   CO(2) + 2-oxoglutarate + NADPH <=> NADP(+) + isocitrate(3-)  (intracellular)
   Genes: Pvag_0940

4. glutathione:NADP+ oxidoreductase, EC 1.6.4.2, 1.8.1.7
   H(+) + glutathione disulfide(2-) + NADPH <=> NADP(+) + 2 glutathione  (intracellular)
   Genes: Pvag_3058

5. glutathione:hydrogen-peroxide oxidoreductase, EC 1.11.1.9
   hydrogen peroxide + 2 glutathione <=> glutathione disulfide(2-) + 2 H2O  (intracellular)
   Genes: Pvag_1143 or Pvag_pPag30130

6. gamma-L-glutamyl-L-cysteine:glycine ligase (ADP-forming), EC 6.3.2.3
   H(+) + glutathione + ADP + phosphate <=> glycine + ATP + L-gamma-glutamyl-L-cysteinate(1-)  (intracellular)
   Genes: Pvag_2561

7. L-glutamate:L-cysteine gamma-ligase (ADP-forming), EC 6.3.2.2
   H(+) + L-gamma-glutamyl-L-cysteinate(1-) + ADP + phosphate <=> ATP + L-cysteine zwitterion + L-glutamate  (intracellular)
   Genes: Pvag_2394

8. L-cysteinylglycine dipeptidase, EC 3.4.11.1, 3.4.11.2, 3.4.11.23, 3.4.13.-, 3.4.13.18, 3.4.13.3
   H2O + L-cysteinylglycine <=> glycine + L-cysteine zwitterion  (intracellular)
   Genes: Pvag_0758 or Pvag_3721 or Pvag_2288 or Pvag_0277

9. R04951, EC 3.4.11.1, 3.4.11.2, 3.4.11.23, 3.4.13.-
   H2O + R-S-Cysteinylglycine <=> S-alkyl-L-cysteine + glycine  (intracellular)
   Genes: Pvag_0758 or Pvag_3721 or Pvag_2288 or Pvag_0277

10. (5-Glutamyl)-peptide:amino-acid 5-glutamyltransferase, EC 2.3.2.2
   H2O + R-S-Glutathione <=> H(+) + R-S-Cysteinylglycine + L-glutamate  (intracellular)
   Genes: Pvag_0252 or Pvag_2995 or Pvag_3340

11. glutathione gamma-glutamylaminopeptidase, EC 2.3.2.2, 3.4.11.4, 3.4.19.13
   H2O + glutathione <=> L-cysteinylglycine + L-glutamate  (intracellular)
   Genes: Pvag_0252 or Pvag_2995 or Pvag_3340

12. glutathione:L-amino-acid 5-glutamyltransferase, EC 2.3.2.2
   H(+) + an L-amino acid + glutathione <=> 5-L-glutamyl amino acid + L-cysteinylglycine  (intracellular)
   Genes: Pvag_0252 or Pvag_2995 or Pvag_3340

13. RX:glutathione R-transferase, EC 2.5.1.18
   hexyl group + R-S-Glutathione <=> glutathione + RX  (intracellular)
   Genes: Pvag_1228 or Pvag_3099 or Pvag_3540 or Pvag_pPag30099

14. L-ornithine carboxy-lyase (putrescine-forming), EC 4.1.1.17
   H(+) + L-ornithinium(1+) <=> putrescine + CO(2)  (intracellular)
   Genes: Pvag_2577

15. S-adenosylmethioninamine:putrescine 3-aminopropyltransferase, EC 2.5.1.16
   H(+) + spermidine(3+) + 5'-S-methyl-5'-thioadenosine <=> putrescine + S-adenosylmethioninaminium  (intracellular)
   Genes: Pvag_0168

16. S-adenosylmethioninamine:spermidine 3-aminopropyltransferase, EC 2.5.1.16, 2.5.1.22
   H(+) + 5'-S-methyl-5'-thioadenosine + spermine(4+) <=> spermidine(3+) + S-adenosylmethioninaminium  (intracellular)
   Genes: Pvag_0168

17. S-adenosylmethioninamine:cadaverine 3-aminopropyltransferase, EC 2.5.1.16
   H(+) + 5'-S-methyl-5'-thioadenosine + aminopropylcadaverine <=> S-adenosylmethioninaminium + cadaverine  (intracellular)
   Genes: Pvag_0168